One subsystem of Minicystis-rosea (paromita98/RECONSTRUCTION-OF-GENOME-SCALE-METABOLIC-MODEL), a genome-scale metabolic model of Minicystis rosea: 9 reactions.

1. CTP:choline-phosphate cytidylyltransferase, EC 2.7.7.15
   CTP + Phosphocholine ⇌ PPi + CDPcholine  (cytosol)

2. CDP-choline:1,2-diacyl-sn-glycerol cholinephosphotransferase, EC 2.7.8.2, 2.7.8.16
   CDPcholine + 1,2-Diacyl-sn-glycerol → H+ + CMP + Lecithin  (cytosol)

3. Phosphatidylcholine phosphatidohydrolase, EC 3.1.4.4
   H2O + Lecithin ⇌ Choline + 1,2-diacyl-sn-glycerol 3-phosphate  (cytosol)

4. CDP-choline:1-alkyl-2-acetylglycerol cholinephosphotransferase, EC 2.7.8.2, 2.7.8.16
   CDPcholine + 1-Alkyl-2-acetyl-sn-glycerol ⇌ H+ + CMP + 2-Acetyl-1-alkyl-sn-glycero-3-phosphocholine  (cytosol)

5. rxn07266, EC 2.7.8.2, 2.7.8.16
   CDPcholine + 1-Alkyl-2-acylglycerol ⇌ H+ + CMP + 1-Radyl-2-acyl-sn-glycero-3-phosphocholine  (cytosol)

6. CTP:choline-phosphate cytidylyltransferase, EC 2.7.7.15
   CTP + 2-Trimethylaminoethylphosphonate ⇌ PPi + CMP-2-trimethylaminoethylphosphonate  (cytosol)

7. CMP-N-trimethyl-2-aminoethylphosphonate:1,2-diacylglycerol cholinephosphotransferase, EC 2.7.8.2, 2.7.8.16
   CMP-2-trimethylaminoethylphosphonate + 1,2-Diacyl-sn-glycerol ⇌ H+ + CMP + Diacylglyceryl-2-trimethylaminoethylphosphonate  (cytosol)

8. Phosphatidylethanolamine phosphatidohydrolase, EC 3.1.4.4
   H+ + H2O + Phosphatidylethanolamine → Aminoethanol + 1,2-diacyl-sn-glycerol 3-phosphate  (cytosol)

9. rxn07262, EC 3.1.4.4
   H+ + H2O + Plasmenylethanolamine → Aminoethanol + 2-Acyl-1-(1-alkenyl)-sn-glycero-3-phosphate  (cytosol)

Subsystem: choline biosynthesis III